One subsystem of EMBL GEMs Caryophanon tenue DSM 14152, a genome-scale metabolic model of Caryophanon tenue DSM 14152: 13 reactions and 18 genes.
The model file names no subsystems; reactions are grouped by the subsystem or pathway that their identifiers have in BiGG, VMH, KEGG or MetaCyc, so a group may be only a fragment of its pathway.

1. Oxoglutarate dehydrogenase (dihydrolipoamide S-succinyltransferase), EC 2.3.1.61
   CoA + S Succinyldihydrolipoamide -> Succinyl-CoA + Dihydrolipoamide  (cytosol)
   Genes: WP_066542554.1

2. Succinyl-CoA synthetase (ADP-forming), EC 6.2.1.5
   ATP + CoA + Succinate <-> ADP + Phosphate + Succinyl-CoA  (cytosol)
   Genes: WP_066543353.1 and WP_066543354.1

3. Fumarase, EC 4.2.1.2
   Fumarate + H2O <-> L-Malate  (cytosol)
   Genes: WP_066542749.1 or WP_066544088.1

4. Malate dehydrogenase, EC 1.1.1.37
   L-Malate + NAD+ <-> H+ + NADH + Oxaloacetate  (cytosol)
   Genes: WP_066542150.1 or WP_066546157.1

5. Citrate synthase, EC 2.3.3.3
   Acetyl-CoA + H2O + Oxaloacetate -> Citrate + CoA + H+  (cytosol)
   Genes: WP_066542148.1

6. Aconitase, EC 4.2.1.3
   Citrate <-> Isocitrate  (cytosol)
   Genes: WP_066542618.1 or WP_066546223.1

7. Aconitase (half-reaction B, Isocitrate hydro-lyase), EC 4.2.1.3
   Cis-Aconitate + H2O <-> Isocitrate  (cytosol)
   Genes: WP_066546223.1

8. Isocitrate dehydrogenase (NADP), EC 1.1.1.42
   Isocitrate + NADP+ <-> 2-Oxoglutarate + CO2 + NADPH  (cytosol)
   Genes: WP_066542149.1

9. 2-Oxogluterate dehydrogenase, EC 2.3.1.61
   2-Oxoglutarate + CoA + NAD+ -> CO2 + NADH + Succinyl-CoA  (cytosol)
   Genes: WP_066542553.1 and WP_066542554.1 and WP_066543129.1

10. 2 oxoglutarate decarboxylase, EC 4.1.1.71
   2-Oxoglutarate + H+ -> CO2 + Succinic semialdehyde  (cytosol)
   Genes: WP_066542064.1

11. Aconitase (half-reaction A, Citrate hydro-lyase), EC 4.2.1.3
   Citrate <-> Cis-Aconitate + H2O  (cytosol)
   Genes: WP_066546223.1

12. Malate dehydrogenase (ubiquinone 8 as acceptor)
   L-Malate + Ubiquinone-8 -> Oxaloacetate + Ubiquinol-8  (cytosol)
   Genes: WP_066542743.1

13. Succinate dehydrogenase, EC 1.3.5.1
   FADH2 + Fumarate -> FAD + Succinate  (cytosol)
   Genes: WP_066542194.1 and WP_066542195.1 and WP_066542196.1

Subsystem: Citric Acid Cycle